# Solute transport > primary active transport > P-type ATPase superfamily > P5 family > P5-type cation-transporting ATPase (MIA)

Organism: Helianthus annuus
Source: MapMan bin assignment (PLAZA 5.0)

Genes assigned to this bin (1):
- HanXRQChr09g0265231

Identifier: 24.1.2.5.1
Parent bin: Solute transport > primary active transport > P-type ATPase superfamily > P5 family
